One subsystem of EMBL GEMs Listeria floridensis FSL S10 1187, a genome-scale metabolic model of Listeria floridensis FSL S10 1187: 3 reactions and 4 genes.
The model file names no subsystems; reactions are grouped by the subsystem or pathway that their identifiers have in BiGG, VMH, KEGG or MetaCyc, so a group may be only a fragment of its pathway.

- D-Glyceraldehyde + H+ + NADPH → Glycerol + NADP+ in the cytosol. Alcohol dehydrogenase  glycerol  NADP (EC 1.1.1.72), encoded by WP_036097716.1.
- ATP + Dihydroxyacetone → ADP + Dihydroxyacetone phosphate + H+ in the cytosol. Dihydroxyacetone kinase (EC 2.7.1.29), encoded by WP_036098223.1 or WP_036098423.1.
- D-Glyceraldehyde + H2O + NAD+ → (R)-Glycerate + 2 H+ + NADH in the cytosol. D-Glyceraldehyde dehydrogenase (EC 1.2.1.3), encoded by WP_036098290.1.

Subsystem: Glycerolipid metabolism